L-phenylalanine degradation III in Saccharina latissima
Subsystem of 16bestgem Saccharina latissima FEMALE, a genome-scale metabolic model of Saccharina latissima. It holds 3 reactions and 19 genes.

reaction | equation | compartment | EC | gene rule | PMID
2.6.1.58-RXN: L-Phenylalanine(L-histidine):pyruvate aminotransferase | L-phenylalanine + pyruvate ⇌ 3-phenyl-2-oxopropanoate + L-alanine | cytosol | - | (S_latissima_F_contig324_9821_1) or (S_latissima_F_contig61_13922_1 and S_latissima_F_contig61_13924_1) | -
RXN-10814: L-Phenylalanine:2-oxoglutarate aminotransferase | L-phenylalanine + 2-oxoglutarate ⇌ 3-phenyl-2-oxopropanoate + L-glutamate | cytosol | - | (S_latissima_F_contig273_8528_1 and S_latissima_F_contig273_8527_1) or (S_latissima_F_contig1039_350_1) or (S_latissima_F_contig5_12527_1) | -
RXN-7700: alcohol dehydrogenase (NAD+) | 2-phenylethanol + NAD+ ⇌ H+ + phenylacetaldehyde + NADH | cytosol | - | (S_latissima_F_contig42_11434_1) or (S_latissima_F_contig2240_6904_1) or (S_latissima_F_contig1521_3663_1) or (S_latissima_F_contig2060_6223_1) or (S_latissima_F_contig457_12036_1) or (S_latissima_F_contig451_11947_1 and S_latissima_F_contig451_11946_1 and S_latissima_F_contig1837_5224_1 and S_latissima_F_contig1837_5225_1 and S_latissima_F_contig451_11942_1 and S_latissima_F_contig451_11943_1) or (S_latissima_F_contig527_13020_1) | -